L-proline biosynthesis in Xanthomonas oryzae pv. oryzae PXO99A

Class: Amino-acid biosynthesis. Proteins placed by automatic annotation (unreviewed entries).

Sub-pathway: L-glutamate 5-semialdehyde from L-glutamate
Step 1 of 2: glutamate 5-kinase (EC 2.7.2.11). Genes: proB (PXO_00343, A0A0K0GJN1)
  L-glutamate + ATP = L-glutamyl 5-phosphate + ADP [RHEA:14877]

Sub-pathway: L-proline from L-glutamate 5-semialdehyde
Step 1 of 1: pyrroline-5-carboxylate reductase (EC 1.5.1.2). Genes: proC (PXO_01991, A0A0K0GMX1)
  L-proline + NADP(+) = (S)-1-pyrroline-5-carboxylate + NADPH + 2 H(+) [RHEA:14109]
  L-proline + NAD(+) = (S)-1-pyrroline-5-carboxylate + NADH + 2 H(+) [RHEA:14105]
